D-ribose degradation in Mumia zhuanghuii

Class: Carbohydrate metabolism. Proteins placed by automatic annotation (unreviewed entries).

Sub-pathway: D-ribose 5-phosphate from beta-D-ribopyranose
Step 2 of 2: ribokinase (EC 2.7.1.15). Genes: rbsK (FHE65_15590, A0A5C4MMQ2), rbsK (FE697_007030, A0A5Q6S161)
  D-ribose + ATP = D-ribose 5-phosphate + ADP + H(+) [RHEA:13697]
